Pathway: Cysteine and methionine metabolism - Pseudomonas anuradhapurensis
KEGG pathway panh00270
Organism: Pseudomonas anuradhapurensis (Prokaryotes > Bacteria > other Gammaproteobacteria > Pseudomonas)
Projected from a reference pathway through KEGG orthologs, so not all of it need apply to this organism.
Class: Metabolism > Amino acid metabolism

[Cysteine biosynthesis, serine => cysteine (module M00021, complete in this genome)]
1. L-Serine <=> O-Acetyl-L-serine. L-Serine + Acetyl-CoA <=> O-Acetyl-L-serine + CoA (R00586, EC 2.3.1.30). Catalysed by serine O-acetyltransferase: HU763_001040, cysE (HU763_004440), HU763_012150.
2. O-Acetyl-L-serine + Hydrogen sulfide => L-Cysteine. O-Acetyl-L-serine + Hydrogen sulfide <=> L-Cysteine + Acetate (R00897, EC 2.5.1.47). Catalysed by cysteine synthase: cysK (HU763_017860).

[Methionine biosynthesis, aspartate => homoserine => methionine (module M00017, partly present)]
1. L-Aspartate => 4-Phospho-L-aspartate. ATP + L-Aspartate <=> ADP + 4-Phospho-L-aspartate (R00480, EC 2.7.2.4). Catalysed by aspartate kinase: HU763_017320.
2. 4-Phospho-L-aspartate => L-Aspartate 4-semialdehyde. L-Aspartate 4-semialdehyde + Orthophosphate + NADP+ <=> 4-Phospho-L-aspartate + NADPH + H+ (R02291, EC 1.2.1.11). Catalysed by aspartate-semialdehyde dehydrogenase: asd (HU763_007885).
3. L-Aspartate 4-semialdehyde <=> L-Homoserine. L-Homoserine + NAD+ <=> L-Aspartate 4-semialdehyde + NADH + H+ (R01773, EC 1.1.1.3). Catalysed by homoserine dehydrogenase: HU763_003510, HU763_005500. Alternatively: L-Homoserine + NADP+ <=> L-Aspartate 4-semialdehyde + NADPH + H+ (R01775, EC 1.1.1.3). Catalysed by homoserine dehydrogenase: HU763_003510, HU763_005500.
4. L-Homoserine <=> O-Succinyl-L-homoserine. Succinyl-CoA + L-Homoserine <=> CoA + O-Succinyl-L-homoserine (R01777, EC 2.3.1.46). Catalysed by homoserine O-acetyltransferase/O-succinyltransferase: HU763_023010.
5. O-Succinyl-L-homoserine => L-Cystathionine. O-Succinyl-L-homoserine + L-Cysteine <=> L-Cystathionine + Succinate (R03260, EC 2.5.1.48). Catalysed by cystathionine gamma-synthase: HU763_003485.
6. From the product of step 3: L-Homoserine => O-Phospho-L-homoserine. Reaction R01771. No gene is listed for this step.
7. O-Phospho-L-homoserine => L-Cystathionine. Reaction R13363. No gene is listed for this step.
8. L-Cystathionine => L-Homocysteine. Reaction R01286. No gene is listed for this step.
9. L-Homocysteine => L-Methionine. 5-Methyltetrahydrofolate + L-Homocysteine <=> Tetrahydrofolate + L-Methionine (R00946, EC 2.1.1.13). Catalysed by 5-methyltetrahydrofolate--homocysteine methyltransferase: metH (HU763_009810). Alternatively: 5-Methyltetrahydropteroyltri-L-glutamate + L-Homocysteine <=> Tetrahydropteroyltri-L-glutamate + L-Methionine (R04405, EC 2.1.1.14). Catalysed by 5-methyltetrahydropteroyltriglutamate--homocysteine methyltransferase: metE (HU763_020630).

[Methionine degradation (module M00035, partly present)]
1. L-Methionine => S-Adenosyl-L-methionine. Orthophosphate + Diphosphate + S-Adenosyl-L-methionine <=> ATP + L-Methionine + H2O (R00177, EC 2.5.1.6). Catalysed by S-adenosylmethionine synthetase: metK (HU763_022260).
2. S-Adenosyl-L-methionine => S-Adenosyl-L-homocysteine. S-Adenosyl-L-methionine + DNA cytosine <=> S-Adenosyl-L-homocysteine + 5-Methylcytosine in DNA (R04858, EC 2.1.1.37). Catalysed by DNA (cytosine-5)-methyltransferase 1: HU763_001810, HU763_014875.
3. S-Adenosyl-L-homocysteine => L-Homocysteine. S-Adenosyl-L-homocysteine + H2O <=> Adenosine + L-Homocysteine (R00192, EC 3.13.2.1). Catalysed by adenosylhomocysteinase: ahcY (HU763_022305).
4. L-Serine + L-Homocysteine => L-Cystathionine. Reaction R01290. No gene is listed for this step.

[Further reactions]
5'-Methylthioadenosine => 5-Methylthio-D-ribose. 5'-Methylthioadenosine + H2O <=> Adenine + 5-Methylthio-D-ribose (R01401, EC 3.2.2.9). Catalysed by adenosylhomocysteine nucleosidase: HU763_012450.
5'-Methylthioadenosine => S-Methyl-5-thio-D-ribose 1-phosphate. 5'-Methylthioadenosine + Orthophosphate <=> Adenine + S-Methyl-5-thio-D-ribose 1-phosphate (R01402, EC 2.4.2.28). Catalysed by purine-nucleoside/S-methyl-5'-thioadenosine phosphorylase / adenosine deaminase: pgeF (HU763_003300).
S-Methyl-5-thio-D-ribose 1-phosphate <=> S-Methyl-5-thio-D-ribulose 1-phosphate (R04420, EC 5.3.1.23). Catalysed by methylthioribose-1-phosphate isomerase: mtnA (HU763_007065).
1,2-Dihydroxy-5-(methylthio)pent-1-en-3-one => 4-Methylthio-2-oxobutanoic acid. 1,2-Dihydroxy-5-(methylthio)pent-1-en-3-one + Oxygen <=> 4-Methylthio-2-oxobutanoic acid + Formate (R07364, EC 1.13.11.54). Catalysed by 1,2-dihydroxy-3-keto-5-methylthiopentene dioxygenase: HU763_007330.
4-Methylthio-2-oxobutanoic acid => L-Methionine. 4-Methylthio-2-oxobutanoic acid + L-Glutamate <=> L-Methionine + 2-Oxoglutarate (R07396, EC 2.6.1.57). Catalysed by aromatic-amino-acid transaminase: HU763_007775, HU763_013465.
S-Adenosyl-L-homocysteine => S-Ribosyl-L-homocysteine. S-Adenosyl-L-homocysteine + H2O <=> S-Ribosyl-L-homocysteine + Adenine (R00194, EC 3.2.2.9). Catalysed by adenosylhomocysteine nucleosidase: HU763_012450.
L-Cystathionine <=> L-Cysteine. L-Cystathionine + H2O <=> L-Cysteine + Ammonia + 2-Oxobutanoate (R01001, EC 4.4.1.1). Catalysed by cystathionine gamma-lyase: HU763_017990.
L-Methionine => Methanethiol. L-Methionine + H2O <=> Methanethiol + Ammonia + 2-Oxobutanoate (R00654, EC 4.4.1.11). Catalysed by methionine-gamma-lyase: HU763_020220.
Methanethiol => L-Methionine. O-Acetyl-L-homoserine + Methanethiol <=> L-Methionine + Acetate (R00651, EC 2.5.1.49). Catalysed by O-acetylhomoserine (thiol)-lyase: HU763_014795.
S-Adenosyl-L-methionine => N-Acyl-L-homoserine lactone + 5'-Methylthioadenosine. Acyl-[acyl-carrier protein] + S-Adenosyl-L-methionine <=> Acyl-carrier protein + 5'-Methylthioadenosine + N-Acyl-L-homoserine lactone (R08940, EC 2.3.1.184). Catalysed by acyl homoserine lactone synthase: HU763_022785; acyl homoserine lactone synthase: HU763_024520.
1,2-Dihydroxy-5-(methylthio)pent-1-en-3-one => 3-(Methylthio)propanoate. 1,2-Dihydroxy-5-(methylthio)pent-1-en-3-one + Oxygen <=> 3-(Methylthio)propanoate + Formate + CO (R07363, EC 1.13.11.53). Catalysed by 1,2-dihydroxy-3-keto-5-methylthiopentene dioxygenase: HU763_007330.
L-Homoserine => O-Acetyl-L-homoserine. Acetyl-CoA + L-Homoserine <=> CoA + O-Acetyl-L-homoserine (R01776, EC 2.3.1.31). Catalysed by homoserine O-acetyltransferase/O-succinyltransferase: HU763_023010.
O-Acetyl-L-homoserine => L-Homocysteine. O-Acetyl-L-homoserine + Hydrogen sulfide <=> L-Homocysteine + Acetate (R01287, EC 2.5.1.49). Catalysed by O-acetylhomoserine (thiol)-lyase: HU763_014795.
O-Acetyl-L-homoserine => L-Homocysteine. O-Acetyl-L-homoserine + Thiosulfate + Thioredoxin + H+ <=> L-Homocysteine + Sulfite + Thioredoxin disulfide + Acetate (R02026). Catalysed by cystathionine gamma-synthase: HU763_003485; O-acetylhomoserine (thiol)-lyase: HU763_014795.
O-Acetyl-L-homoserine => L-Cystathionine. O-Acetyl-L-homoserine + L-Cysteine <=> L-Cystathionine + Acetate (R03217, EC 2.5.1.48). Catalysed by cystathionine gamma-synthase: HU763_003485.
O-Succinyl-L-homoserine => 2-Oxobutanoate. O-Succinyl-L-homoserine + H2O <=> 2-Oxobutanoate + Succinate + Ammonia (R00999, EC 2.5.1.48). Catalysed by cystathionine gamma-synthase: HU763_003485.
2-Oxobutanoate <=> (S)-2-Aminobutanoate. (S)-2-Aminobutanoate + 2-Oxoglutarate <=> 2-Oxobutanoate + L-Glutamate (R10991, EC 2.6.1.42). Catalysed by branched-chain amino acid aminotransferase: HU763_013130.
(S)-2-Aminobutanoate => gamma-L-Glutamyl-L-2-aminobutyrate. ATP + L-Glutamate + (S)-2-Aminobutanoate <=> ADP + Orthophosphate + gamma-L-Glutamyl-L-2-aminobutyrate (R10993, EC 6.3.2.2). Catalysed by glutamate---cysteine ligase: gshA (HU763_001115).
gamma-L-Glutamyl-L-2-aminobutyrate => Ophthalmate. ATP + gamma-L-Glutamyl-L-2-aminobutyrate + Glycine <=> ADP + Orthophosphate + Ophthalmate (R10994, EC 6.3.2.3). Catalysed by glutathione synthase: gshB (HU763_022390).
O-Succinyl-L-homoserine => L-Homocysteine. O-Succinyl-L-homoserine + Hydrogen sulfide <=> L-Homocysteine + Succinate (R01288, EC 2.5.1.48, 2.5.1.-). Catalysed by cystathionine gamma-synthase: HU763_003485; O-succinylhomoserine sulfhydrylase: HU763_007935.
L-Cysteine <=> Pyruvate. L-Cysteine + H2O <=> Hydrogen sulfide + Pyruvate + Ammonia (R00782, EC 4.4.1.1). Catalysed by cystathionine gamma-lyase: HU763_017990.
3-Sulfino-L-alanine => 3-Sulfinylpyruvate. 3-Sulfino-L-alanine + 2-Oxoglutarate <=> 3-Sulfinylpyruvate + L-Glutamate (R02619, EC 2.6.1.1). Catalysed by aspartate aminotransferase: HU763_013980.
Mercaptopyruvate => Pyruvate. Mercaptopyruvate + Thioredoxin <=> Hydrogen sulfide + Pyruvate + Thioredoxin disulfide (R03105, EC 2.8.1.2). Catalysed by thiosulfate/3-mercaptopyruvate sulfurtransferase: HU763_021985, HU763_023115.
L-Cysteine <=> Mercaptopyruvate. L-Cysteine + 2-Oxoglutarate <=> Mercaptopyruvate + Glutamate (R00896, EC 2.6.1.1). Catalysed by aspartate aminotransferase: HU763_013980.
L-Cysteate <=> 3-Sulfopyruvate. L-Cysteate + 2-Oxoglutarate <=> 3-Sulfopyruvate + L-Glutamate (R02433, EC 2.6.1.1). Catalysed by aspartate aminotransferase: HU763_013980.
L-Cysteine <=> D-Cysteine (R00903, EC 5.1.1.10). Catalysed by amino-acid racemase: alr (HU763_004370), alr (HU763_010535).
L-Cystine => Thiocysteine. L-Cystine + H2O <=> Pyruvate + Ammonia + Thiocysteine (R02408, EC 4.4.1.1). Catalysed by cystathionine gamma-lyase: HU763_017990.
L-Serine => Dehydroalanine. L-Serine <=> Dehydroalanine + H2O (R00590, EC 4.3.1.17). Catalysed by L-serine dehydratase: HU763_001380, HU763_004975, HU763_012190; L-serine/L-threonine ammonia-lyase: HU763_011715.
O-Phospho-L-serine <=> 3-Phosphonooxypyruvate. O-Phospho-L-serine + 2-Oxoglutarate <=> 3-Phosphonooxypyruvate + L-Glutamate (R04173, EC 2.6.1.52). Catalysed by phosphoserine aminotransferase: serC (HU763_007075).
3-Phosphonooxypyruvate <=> 3-Phospho-D-glycerate. 3-Phospho-D-glycerate + NAD+ <=> 3-Phosphonooxypyruvate + NADH + H+ (R01513, EC 1.1.1.95). Catalysed by D-3-phosphoglycerate dehydrogenase / 2-oxoglutarate reductase: serA (HU763_023320).
O-Phospho-L-serine => L-Cysteine. O-Phospho-L-serine + Hydrogen sulfide <=> L-Cysteine + Orthophosphate (R07274, EC 2.5.1.47). Catalysed by cysteine synthase: cysK.
1-Aminocyclopropane-1-carboxylate => 2-Oxobutanoate. 1-Aminocyclopropane-1-carboxylate + H2O <=> 2-Oxobutanoate + Ammonia (R00997, EC 3.5.99.7). Catalysed by 1-aminocyclopropane-1-carboxylate deaminase: HU763_008125.
O-Acetyl-L-serine => S-Sulfo-L-cysteine. O-Acetyl-L-serine + Thiosulfate <=> S-Sulfo-L-cysteine + Acetate (R03132, EC 2.5.1.144). Catalysed by S-sulfo-L-cysteine synthase (O-acetyl-L-serine-dependent): cysM (HU763_006215).
L-Methionine S-oxide => L-Methionine. L-Methionine + Thioredoxin disulfide + H2O <=> L-Methionine S-oxide + Thioredoxin (R02025, EC 1.8.4.14). Catalysed by L-methionine (R)-S-oxide reductase: HU763_007535.
(2R)-3-Sulfolactate <=> 3-Sulfopyruvate. (2R)-3-Sulfolactate + NAD+ <=> 3-Sulfopyruvate + NADH + H+ (R07136, EC 1.1.1.37). Catalysed by malate dehydrogenase: HU763_003465.

[Modules complete in this genome]
Cysteine biosynthesis, serine => cysteine (M00021)
